Glycine, serine and threonine metabolism - Leptospira cinconiae
KEGG pathway lcin00260
Organism: Leptospira cinconiae (Prokaryotes > Bacteria > Spirochaetota > Leptospira)
Derived from the reference map by orthology, which does not show that the pathway is active here.
Only part of this genome's gene assignments is listed here.
Class: Metabolism > Amino acid metabolism

Serine is derived from 3-phospho-D-glycerate, an intermediate of glycolysis, and glycine is derived from serine. Threonine is an essential amino acid, which animals cannot synthesize. In bacteria and plants, threonine is derived from aspartate.

## Serine biosynthesis, glycerate-3P => serine (module M00020, complete in this genome)
Step 1: 3-Phospho-D-glycerate <=> 3-Phosphonooxypyruvate. 3-Phospho-D-glycerate + NAD+ <=> 3-Phosphonooxypyruvate + NADH + H+ (R01513, EC 1.1.1.95). Catalysed by D-3-phosphoglycerate dehydrogenase / 2-oxoglutarate reductase: serA (AB3N61_07685).
Step 2: 3-Phosphonooxypyruvate <=> O-Phospho-L-serine. O-Phospho-L-serine + 2-Oxoglutarate <=> 3-Phosphonooxypyruvate + L-Glutamate (R04173, EC 2.6.1.52). Catalysed by phosphoserine aminotransferase: serC (AB3N61_15875).
Step 3: O-Phospho-L-serine => L-Serine. O-Phospho-L-serine + H2O <=> L-Serine + Orthophosphate (R00582, EC 3.1.3.3). Catalysed by phosphoserine phosphatase: serB (AB3N61_08225).

## Glycine cleavage system (module M00621, complete in this genome)
Step 1: Glycine + Lipoylprotein <=> [Protein]-S8-aminomethyldihydrolipoyllysine + CO2 (R03425, EC 1.4.4.2). Catalysed by glycine cleavage system P protein (glycine dehydrogenase): gcvP (AB3N61_01445).
Step 2: [Protein]-S8-aminomethyldihydrolipoyllysine + Tetrahydrofolate <=> Dihydrolipoylprotein + 5,10-Methylenetetrahydrofolate + Ammonia (R04125, EC 2.1.2.10). Catalysed by glycine cleavage system T protein (aminomethyltransferase): gcvT (AB3N61_01455).
Step 3: Dihydrolipoylprotein => Lipoylprotein. Dihydrolipoylprotein + NAD+ <=> Lipoylprotein + NADH + H+ (R03815, EC 1.8.1.4). Catalysed by dihydrolipoyl dehydrogenase: lpdA (AB3N61_06100), lpdA (AB3N61_12305).
Step 4: From the substrate of step 2: Glycine + Tetrahydrofolate => Ammonia + 5,10-Methylenetetrahydrofolate. Glycine + Tetrahydrofolate + NAD+ <=> 5,10-Methylenetetrahydrofolate + Ammonia + CO2 + NADH + H+ (R01221, EC 1.4.1.27). Catalysed by glycine cleavage system P protein (glycine dehydrogenase): gcvP; dihydrolipoyl dehydrogenase: lpdA; glycine cleavage system T protein (aminomethyltransferase): gcvT; glycine cleavage system H protein: gcvH (AB3N61_01450).

## Threonine biosynthesis, aspartate => homoserine => threonine (module M00018, partly present)
Step 1: L-Aspartate => 4-Phospho-L-aspartate. Reaction R00480.
Step 2: 4-Phospho-L-aspartate => L-Aspartate 4-semialdehyde. L-Aspartate 4-semialdehyde + Orthophosphate + NADP+ <=> 4-Phospho-L-aspartate + NADPH + H+ (R02291, EC 1.2.1.11). Catalysed by aspartate-semialdehyde dehydrogenase: asd (AB3N61_18965).
Step 3: L-Aspartate 4-semialdehyde <=> L-Homoserine. Reaction R01773 or R01775.
Step 4: L-Homoserine => O-Phospho-L-homoserine. ATP + L-Homoserine <=> ADP + O-Phospho-L-homoserine (R01771, EC 2.7.1.39). Catalysed by homoserine kinase: thrB (AB3N61_08170).
Step 5: O-Phospho-L-homoserine => L-Threonine. O-Phospho-L-homoserine + H2O <=> L-Threonine + Orthophosphate (R01466, EC 4.2.3.1). Catalysed by threonine synthase: thrC (AB3N61_15640).

## Further reactions
- Glycine <=> L-Serine. 5,10-Methylenetetrahydrofolate + Glycine + H2O <=> Tetrahydrofolate + L-Serine (R00945, EC 2.1.2.1). Catalysed by glycine hydroxymethyltransferase: glyA (AB3N61_12345).
- L-Serine => Pyruvate. L-Serine <=> Pyruvate + Ammonia (R00220, EC 4.3.1.19). Catalysed by threonine dehydratase: ilvA (AB3N61_10440).
- L-Threonine => 2-Oxobutanoate. L-Threonine <=> 2-Oxobutanoate + Ammonia (R00996, EC 4.3.1.19). Catalysed by threonine dehydratase: ilvA.
- L-Serine => Phosphatidylserine. CDP-diacylglycerol + L-Serine <=> CMP + Phosphatidylserine (R01800, EC 2.7.8.8). Catalysed by CDP-diacylglycerol---serine O-phosphatidyltransferase: pssA (AB3N61_04150).
- L-Serine => L-Tryptophan. L-Serine + Indoleglycerol phosphate <=> L-Tryptophan + D-Glyceraldehyde 3-phosphate + H2O (R02722, EC 4.2.1.20). Catalysed by tryptophan synthase alpha chain: trpA (AB3N61_11340).
- 2-Phospho-D-glycerate <=> 3-Phospho-D-glycerate (R01518, EC 5.4.2.12). Catalysed by 2,3-bisphosphoglycerate-independent phosphoglycerate mutase: gpmI (AB3N61_01720).

## Modules complete in this genome
- Serine biosynthesis, glycerate-3P => serine (M00020)
- Glycine cleavage system (M00621)
